XMP biosynthesis via de novo pathway in Trabulsiella guamensis ATCC 49490

Class: Purine metabolism. Proteins placed by automatic annotation (unreviewed entries).

Sub-pathway: XMP from IMP
Step 1 of 1: IMP dehydrogenase (EC 1.1.1.205). Genes: guaB (GTGU_02367, A0A085A8S4)
  IMP + NAD(+) + H2O = XMP + NADH + H(+) [RHEA:11708]
